# Cell wall organisation > pectin > homogalacturonan > biosynthesis

Organism: Erigeron canadensis
Source: MapMan bin assignment (PLAZA 5.0)

Cell wall organisation > pectin > homogalacturonan > biosynthesis > GAUT1:GAUT7 galacturonosyltransferase heterodimer (3):
ECA240G3279, ECA247G0468, ECA234G0817

Cell wall organisation > pectin > homogalacturonan > biosynthesis > methyltransferase (QUA) (2):
- ECA236G2942
- ECA234G1945

Cell wall organisation > pectin > homogalacturonan > biosynthesis > methyltransferase (CGR) (4):
- ECA232G2997
- ECA236G0406
- ECA240G1008
- ECA246G3029

Identifier: 21.3.1.1
Parent bin: Cell wall organisation > pectin > homogalacturonan
Child terms with annotated genes: Cell wall organisation > pectin > homogalacturonan > biosynthesis > GAUT1:GAUT7 galacturonosyltransferase heterodimer (3); Cell wall organisation > pectin > homogalacturonan > biosynthesis > methyltransferase (QUA) (2); Cell wall organisation > pectin > homogalacturonan > biosynthesis > methyltransferase (CGR) (4)
